# Fatty acid degradation - Syntrophobotulus glycolicus
KEGG pathway sgy00071
Organism: Syntrophobotulus glycolicus (Prokaryotes > Bacteria > Clostridia > Syntrophobotulus)
Derived from the reference map by orthology, which does not show that the pathway is active here.
Class: Metabolism > Lipid metabolism

Reactions
  Primary alcohol <=> Aldehyde. Primary alcohol + NAD+ <=> Aldehyde + NADH + H+ (R00623, EC 1.1.1.1). Catalysed by acetaldehyde dehydrogenase / alcohol dehydrogenase: alcohol dehydrogenase AdhE (Sgly_2728).
  Aldehyde <=> Fatty acid. Aldehyde + NAD+ + H2O <=> Fatty acid + NADH + H+ (R00631, EC 1.2.1.3). Catalysed by aldehyde dehydrogenase (NAD+): Sgly_1138.
